# Bacterial secretion system - Capnocytophaga haemolytica
KEGG pathway chg03070
Organism: Capnocytophaga haemolytica (Prokaryotes > Bacteria > Bacteroidota > Capnocytophaga)
The steps and any description are KEGG's general ones. This genome's genes are matched to them by orthology.
Class: Environmental Information Processing > Membrane transport

[Genes]
  AXF12_08875: transporter [K12340]
  AXF12_03570: transporter [K12340]
  AXF12_06070: transporter [K12340]
  AXF12_05265: preprotein translocase subunit SecD [K12257]
  AXF12_03335: preprotein translocase subunit SecE [K03073]
  AXF12_02560: preprotein translocase subunit SecG [K03075]
  AXF12_11440: preprotein translocase subunit SecY [K03076]
  AXF12_08710: preprotein translocase [K03210]
  AXF12_07985: membrane protein insertase YidC [K03217]
  secA (AXF12_06525): preprotein translocase subunit SecA [K03070; EC 7.4.2.8]
  AXF12_05205: signal recognition particle-docking protein FtsY [K03110]
  AXF12_06900: signal recognition particle [K03106; EC 3.6.5.4]
  AXF12_11340: hypothetical protein [K03116]
  AXF12_11375: hypothetical protein [K03116]
  AXF12_06110: preprotein translocase subunit TatC [K03118]
